Organism: Thermoflavifilum thermophilum. Proteins placed by automatic annotation (unreviewed entries).

Sub-pathway: glutaryl-CoA from L-lysine
Step 6 of 6: dihydrolipoyllysine-residue succinyltransferase (EC 2.3.1.61). Genes: SAMN05660895_1821 (A0A1I7NGN0)
  N(6)-[(R)-dihydrolipoyl]-L-lysyl-[protein] + succinyl-CoA = N(6)-[(R)-S(8)-succinyldihydrolipoyl]-L-lysyl-[protein] + CoA [RHEA:15213]

Pathway: L-lysine degradation via saccharopine pathway (amino-acid degradation) in Thermoflavifilum thermophilum.
